Ion transport by P-type ATPases

Organism: Gallus gallus
Source: Reactome R-GGA-936837; GO: monoatomic ion transmembrane transport (GO:0034220)

Inferred computationally, by protein orthology, from the curated human pathway; names of forms and residue numbers follow that pathway's proteins.

Evidence (PubMed): 15071553

Part of: Ion channel transport

Steps (the source gives no order; links and order are inferred where one step's product is used by another):

Reaction 1: P-type ATPases type IV transport internal-facing APLs to external side of the plasma membrane
Equation: APLs [cytoplasmic side of plasma membrane] + ATP [cytosol] + H2O [cytosol] => ADP [cytosol] + Pi [cytosol] + APLs [external side of plasma membrane]
Catalyst: P-type ATPases type IV [plasma membrane], ATPase-coupled intramembrane lipid carrier activity (EC 7.6.2.1)
Where:
  APLs = any of PE, PS
  PE = phosphatidylethanolamine zwitterion
  PS = 3-sn-phosphatidyl-L-serine
  P-type ATPases type IV = any of ATP8A1, ATP8B1, ATP8B2, ATP11B, ATP11C, ATP10A, ATP10D, ATP11A, ATP9A, ATP9B, ATP8B3, ATP10B, ATP8A2
Evidence (PubMed): 15919184
Leads to: step 2

Reaction 2: P-type ATPase type IV subfamily transporters may mediate phospholipid transfer
Equation: ATP [cytosol] + H2O [cytosol] + APLs [external side of plasma membrane] => APLs [cytoplasmic side of plasma membrane] + ADP [cytosol] + Pi [cytosol]
Catalyst: P-type ATPases type IV [plasma membrane], ATPase-coupled intramembrane lipid carrier activity (EC 7.6.2.1)
Evidence (PubMed): 15919184
Leads to: step 1

Reaction 3: ATP1A:ATP1B:FXYD binds cardiac glycosides
Equation: ATP1A:ATP1B:FXYD [plasma membrane] + cardiac glycosides [extracellular region] => ATP1A:ATP1B:FXYD:cardiac glycosides [plasma membrane]
Where:
  ATP1A:ATP1B:FXYD = complex of ATP1A1, FXYD6, ATP1B
  ATP1B = any of ATP1B1, ATP1B3
  cardiac glycosides = any of ouabain, digoxin, digitoxin, acetyldigitoxin, deslanoside
  ouabain = ouabain [Guide to Pharmacology:4826]
  digoxin = digoxin [Guide to Pharmacology:4726]
  digitoxin = digitoxin [Guide to Pharmacology:6782]
  acetyldigitoxin = acetyldigitoxin [Guide to Pharmacology:6794]
  deslanoside = deslanoside [Guide to Pharmacology:6806]
  ATP1A:ATP1B:FXYD:cardiac glycosides = complex of ATP1A:ATP1B:FXYD, cardiac glycosides
Evidence (PubMed): 20388710, 19751721, 28645727, 25994790, 6328127
Leads to: step 4

Reaction 4: ATP1A:ATP1B:FXYD exchanges 3Na+ for 2K+
Equation: ATP [cytosol] + H2O [cytosol] + 2 K+ [extracellular region] + 3 Na+ [cytosol] => ADP [cytosol] + 3 Na+ [extracellular region] + 2 K+ [cytosol] + Pi [cytosol]
Catalyst: ATP1A:ATP1B:FXYD [plasma membrane], P-type sodium:potassium-exchanging transporter activity (EC 7.2.2.13)
Negative regulators: ATP1A:ATP1B:FXYD:cardiac glycosides [plasma membrane]
Evidence (PubMed): 12119109, 8798450, 12953268, 15260953, 17357072, 2430951, 2477373, 2838329, 16403837, 8918259, 11062458, 2559024, 15174025

Reaction 5: ATP13A4,5 transport divalent ions from extracellular region to cytosol
Equation: divalent metal cation [extracellular region] + ATP [cytosol] + H2O [cytosol] => ADP [cytosol] + divalent metal cation [cytosol] + Pi [cytosol]
Catalyst: ATP13A4, 5 [plasma membrane], ATPase-coupled monoatomic cation transmembrane transporter activity
Where:
  ATP13A4, 5 = any of ATP13A4, ATP13A5
Evidence (PubMed): 15925480, 19345671

Reaction 6: Sequestration of Ca2+ to dense tubular network lumen
Equation: 2 H+ [platelet dense tubular network lumen] + 2 Ca2+ [cytosol] => 2 H+ [cytosol] + 2 Ca2+ [platelet dense tubular network lumen]
Catalyst: SERCAs [platelet dense tubular network membrane], P-type calcium transporter activity (EC 7.2.2.10)
Where:
  SERCAs = any of ATP2A2, ATP2A3
Evidence (PubMed): 7702581, 12167852, 2844796, 2953725

Reaction 7: Sequestration of Ca2+ to intracellular stores
Equation: 2 H+ [endoplasmic reticulum lumen] + 2 Ca2+ [cytosol] => 2 H+ [cytosol] + 2 Ca2+ [endoplasmic reticulum lumen]
Catalyst: ATP2A1-3 [endoplasmic reticulum membrane], P-type calcium transporter activity (EC 7.2.2.10)
Activated by: p-S16-PLN pentamer [sarcoplasmic reticulum membrane] | SRI [sarcoplasmic reticulum membrane]
Negative regulators: PLN pentamer [sarcoplasmic reticulum membrane]
Where:
  ATP2A1-3 = any of ATP2A2, ATP2A3
  p-S16-PLN pentamer = complex of 5 phospho-PLN
  phospho-PLN: with O-phospho-L-serine at 16
  PLN pentamer = complex of 5 PLN
Evidence (PubMed): 7929371, 7702581, 12167852, 23362265, 2844796, 15754088, 2953725

Reaction 8: ATP13A2 transports cations from cytosol to lysosomal lumen
Equation: cation [cytosol] + ATP [cytosol] + H2O [cytosol] => ADP [cytosol] + Pi [cytosol] + cation [lysosomal lumen]
Catalyst: ATP13A2 [lysosomal lumen], ATPase-coupled monoatomic cation transmembrane transporter activity
Evidence (PubMed): 23196729, 22186024

Reaction 9: ATP13A1 transports Mn2+ from cytosol to ER lumen
Equation: ATP [cytosol] + H2O [cytosol] + Mn2+ [cytosol] => ADP [cytosol] + Mn2+ [endoplasmic reticulum lumen] + Pi [cytosol]
Catalyst: ATP13A1 [endoplasmic reticulum membrane], ABC-type manganese transporter activity (EC 7.2.2.5)
Evidence (PubMed): 24392018

Reaction 10: ATP7A transports cytosolic Cu1+ to extracellular region
Equation: ATP [cytosol] + H2O [cytosol] + Cu1+ [cytosol] => ADP [cytosol] + H+ [cytosol] + Pi [cytosol] + Cu1+ [extracellular region]
Catalyst: ATP7A:PDZD11 [plasma membrane], P-type monovalent copper transporter activity (EC 7.2.2.8)
Where:
  Cu1+ = copper(1+)
  ATP7A:PDZD11 = complex of ATP7A, PDZD11
Evidence (PubMed): 10401004, 9147644, 8490659, 8490646, 10484781

Reaction 11: ATP2C1/2:Mg2+ transport cytosolic Ca2+ to Golgi lumen
Equation: ATP [cytosol] + H2O [cytosol] + Ca2+ [cytosol] => ADP [cytosol] + Pi [cytosol] + Ca2+ [Golgi lumen]
Catalyst: ATP2C1/2:Mg2+ [Golgi membrane], P-type calcium transporter activity (EC 7.2.2.10)
Where:
  ATP2C1/2:Mg2+ = complex of Mg2+, ATP2C1/2
  ATP2C1/2 = any of ATP2C1, ATP2C2
Evidence (PubMed): 10615129, 15831496, 10767338

Reaction 12: PMCA extrusion of Ca2+
Equation: Ca2+ [cytosol] => Ca2+ [extracellular region]
Catalyst: PMCAs [plasma membrane], P-type calcium transporter activity (EC 7.2.2.10)
Where:
  PMCAs = any of Homologues of ATP2B1, ATP2B2, ATP2B4
  Homologues of ATP2B1 = any of ATP2B1
Evidence (PubMed): 15709690, 2844759, 6218823, 5961668

Reaction 13: ATP12A:ATP4B exchanges K+ for H+
Equation: ATP [cytosol] + H+ [cytosol] + H2O [cytosol] + K+ [extracellular region] => ADP [cytosol] + K+ [cytosol] + Pi [cytosol] + H+ [extracellular region]
Catalyst: ATP12A:ATP4B [plasma membrane], P-type potassium:proton transporter activity (EC 7.2.2.19)
Where:
  ATP12A:ATP4B = complex of ATP12A, ATP4B
Evidence (PubMed): 1656976, 8045293

Reaction 14: ATP7B transports cytosolic Cu1+ to Golgi lumen
Equation: ATP [cytosol] + H2O [cytosol] + Cu1+ [cytosol] => ADP [cytosol] + Cu1+ [Golgi lumen] + H+ [cytosol] + Pi [cytosol]
Catalyst: ATP7B [Golgi membrane], P-type monovalent copper transporter activity (EC 7.2.2.8)
Evidence (PubMed): 8298639, 7626145, 40414313, 9307043

Members (35): ATP10A, ATP10B, ATP10D, ATP11A, ATP11B, ATP11C, ATP12A, ATP13A1, ATP13A2, ATP13A4, ATP13A5, ATP1A1, ATP1B1, ATP1B3, ATP2A2, ATP2A3, ATP2B1, ATP2B2, ATP2B4, ATP2C1, ATP2C2, ATP4B, ATP7A, ATP7B, ATP8A1, ATP8A2, ATP8B1, ATP8B2, ATP8B3, ATP9A, ATP9B, FXYD6, PDZD11, PLN, SRI